Organism: Zhihengliuella halotolerans. Proteins placed by automatic annotation (unreviewed entries).

Sub-pathway: CoA from (R)-pantothenate
Step 1 of 5: pantothenate kinase (EC 2.7.1.33). Genes: coaA (EV380_0360, A0A4Q8A9Q9)
  (R)-pantothenate + ATP = (R)-4'-phosphopantothenate + ADP + H(+) [RHEA:16373]
Step 3 of 5: phosphopantothenoylcysteine decarboxylase (EC 4.1.1.36); phosphopantothenate--cysteine ligase (CTP) (EC 6.3.2.5). Genes: coaBC (EV380_0911, A0A4Q8AB19)
  N-[(R)-4-phosphopantothenoyl]-L-cysteine + H(+) = (R)-4'-phosphopantetheine + CO2 [RHEA:16793]
  (R)-4'-phosphopantothenate + L-cysteine + CTP = N-[(R)-4-phosphopantothenoyl]-L-cysteine + CMP + diphosphate + H(+) [RHEA:19397]
Step 4 of 5: pantetheine-phosphate adenylyltransferase (EC 2.7.7.3). Genes: coaD (EV380_1131, A0A4Q8ABL4)
  (R)-4'-phosphopantetheine + ATP + H(+) = 3'-dephospho-CoA + diphosphate [RHEA:19801]
Step 5 of 5: dephospho-CoA kinase (EC 2.7.1.24). Genes: coaE (EV380_0782, A0A4Q8ACJ7)
  3'-dephospho-CoA + ATP = ADP + CoA + H(+) [RHEA:18245]

Pathway: coenzyme A biosynthesis (cofactor biosynthesis) in Zhihengliuella halotolerans.
